Organism: Citrus clementina
Source: MapMan bin assignment (PLAZA 5.0)

Genes assigned to this bin (1):
- LOC18040419 (cell cycle checkpoint control protein RAD9A)

MapMan bin: DNA damage response > DNA damage sensing and signalling > DNA damage checkpoint activation > 9-1-1 DNA damage sensor complex > component RAD9
Identifier: 14.1.3.2.1
Parent bin: DNA damage response > DNA damage sensing and signalling > DNA damage checkpoint activation > 9-1-1 DNA damage sensor complex
